KBase model GCF_000316605.1: Valine, leucine and isoleucine degradation
Organism: [Leptolyngbya] sp. PCC 7376
7 reactions and 4 genes.
The model file names no subsystems; reactions are grouped by the subsystem or pathway that their identifiers have in BiGG, VMH, KEGG or MetaCyc, so a group may be only a fragment of its pathway.

reaction | equation | compartment | EC | gene rule | PMID
(2S,3S)-3-hydroxy-2-methylbutanoyl-CoA:NAD+ oxidoreductase | NAD + 2-methyl-3-hydroxy-butyryl-CoA ⇌ NADH + H+ + 2-Methylacetoacetyl-CoA | cytosol | 1.1.1.178, 1.1.1.35 | LEPTO7376_RS17285 | -
acetyl-CoA:propanoyl-CoA 2-C-acetyltransferase | Acetyl-CoA + Propionyl-CoA ⇌ CoA + 2-Methylacetoacetyl-CoA | cytosol | 2.3.1.16, 2.3.1.9 | LEPTO7376_RS17290 | -
L-Isoleucine:2-oxoglutarate aminotransferase | 2-Oxoglutarate + L-Isoleucine ⇌ L-Glutamate + 3MOP | cytosol | 2.6.1.42 | LEPTO7376_RS16970 | -
L-Valine:2-oxoglutarate aminotransferase | 2-Oxoglutarate + L-Valine ⇌ L-Glutamate + 3-Methyl-2-oxobutanoate | cytosol | 2.6.1.42, 2.6.1.6 | LEPTO7376_RS16970 | -
L-Leucine:2-oxoglutarate aminotransferase | 2-Oxoglutarate + L-Leucine ⇌ L-Glutamate + 4MOP | cytosol | 2.6.1.42, 2.6.1.6, 2.6.1.67 | LEPTO7376_RS16970 | -
(S)-3-Hydroxyisobutyryl-CoA hydro-lyase | H2O + Methacrylyl-CoA ⇌ (S)-3-Hydroxyisobutyryl-CoA | cytosol | 4.2.1.17 | LEPTO7376_RS01935 | -
(2S,3S)-3-Hydroxy-2-methylbutanoyl-CoA hydro-liase | 2-methyl-3-hydroxy-butyryl-CoA ⇌ H2O + Tiglyl-CoA | cytosol | 4.2.1.17 | LEPTO7376_RS01935 or LEPTO7376_RS17285 | -

Genes: LEPTO7376_RS17285, LEPTO7376_RS16970, LEPTO7376_RS01935, LEPTO7376_RS17290